A KEGG organism pathway
Organism: Amphimedon queenslandica (sponge) (Eukaryotes > Animals > other Metazoa > Poriferans)
Genes are placed on KEGG's reference pathway by orthology. The organism may not use every step.

[Interactions and regulation (reference wiring, genes placed by orthology)]
* 100636393 [GNAQ]/100636518 [GNAQ] activates 100641378 [PLCB].
* L-Glutamate is linked to 100631483 [GRM3]/100631612 [GRM3]/100641630 [GRM3] and 100638261 [SLC1A2] (relation type not given).
* 100631483 [GRM3]/100631612 [GRM3]/100641630 [GRM3] activates 100635338 [GNB5]/100633901 [GNB1]/100637995 [GNG13].
* 100635338 [GNB5]/100633901 [GNB1]/100637995 [GNG13] inhibits 100636322 [ADCY2] group (100636322 [ADCY2], 100636336 [ADCY2], 100637659 [ADCY8], 100641421 [ADCY9]).
* 100636322 [ADCY2] group is linked to 100640804 [PKA] via 3',5'-Cyclic AMP.
* Histamine is linked to 109593819 [HRH2] (relation type not given).
* 4-Aminobutanoate is linked to 100634512 [GABBR] group (100634512 [GABBR], 100636021 [GABBR], 100637199 [GABBR], 100637554 [GABBR], 100637680 [GABBR], 100639238 [GABBR], 100639467 [GABBR], 100640450 [GABBR], 100641214 [GABBR], 100641468 [GABBR], 100641595 [GABBR], 105312353 [GABBR], 105312398 [GABBR], 105312399 [GABBR], 105313427 [GABBR], 105313452 [GABBR], 105313610 [GABBR], 105313769 [GABBR], 105313874 [GABBR], 105313875 [GABBR], 105315963 [GABBR], 105316361 [GABBR], 105316579 [GABBR], 105316669 [GABBR], 105316952 [GABBR], 109580377 [GABBR], 109580419 [GABBR], 109580420 [GABBR], 109581223 [GABBR], 109581557 [GABBR], 109583166 [GABBR], 109583168 [GABBR], 109583512 [GABBR], 109584583 [GABBR]) and 100639156 [SLC6A12] (relation type not given).
* 100634512 [GABBR] group activates 100635338 [GNB5]/100633901 [GNB1]/100637995 [GNG13].
* ATP is linked to 100636400 [P2RX4] (relation type not given).
* Sodium cation/Calcium cation is linked to 100636400 [P2RX4] (relation type not given).
* ATP is linked to 105314595 [SLC17A9]/105314986 [SLC17A9] (relation type not given).
* 105314201 [OGFR] activates 100635338 [GNB5]/100633901 [GNB1]/100637995 [GNG13].

[Genes]
* 100636393: guanine nucleotide-binding protein G(q) subunit alpha-like [K04634]
* 100636518: guanine nucleotide-binding protein G(q) subunit alpha-like [K04634]
* 100641378: 1-phosphatidylinositol 4,5-bisphosphate phosphodiesterase beta-4-like [K05858; EC 3.1.4.11]
* 100636322: adenylate cyclase type 2-like [K08042; EC 4.6.1.1]
* 100636336: adenylate cyclase type 2-like isoform X1 [K08042; EC 4.6.1.1]
* 100637659: adenylate cyclase type 2-like [K08048; EC 4.6.1.1]
* 100641421: adenylate cyclase type 9-like [K08049; EC 4.6.1.1]
* 100640804: cAMP-dependent protein kinase catalytic subunit alpha-like isoform X1 [K04345; EC 2.7.11.11]
* 100631483: LOW QUALITY PROTEIN: metabotropic glutamate receptor-like [K04606]
* 100631612: metabotropic glutamate receptor 2-like [K04606]
* 100641630: metabotropic glutamate receptor 3-like [K04606]
* 100633901: guanine nucleotide-binding protein subunit beta-1-like [K04536]
* 100635338: guanine nucleotide-binding protein subunit beta-5-like [K04539]
* 100637995: guanine nucleotide-binding protein G(I)/G(S)/G(O) subunit gamma-7-like [K04547]
* 100638261: excitatory amino acid transporter 2-like [K05613]
* 100634512: gamma-aminobutyric acid type B receptor subunit 2-like [K04615]
* 100636021: gamma-aminobutyric acid type B receptor subunit 2-like [K04615]
* 100637199: gamma-aminobutyric acid type B receptor subunit 2-like [K04615]
* 100637554: gamma-aminobutyric acid type B receptor subunit 1-like [K04615]
* 100637680: gamma-aminobutyric acid type B receptor subunit 1-like [K04615]
* 100639238: gamma-aminobutyric acid type B receptor subunit 2-like isoform X1 [K04615]
* 100639467: gamma-aminobutyric acid type B receptor subunit 2-like [K04615]
* 100640450: uncharacterized protein LOC100640450 [K04615]
* 100641214: gamma-aminobutyric acid type B receptor subunit 2-like [K04615]
* 100641468: gamma-aminobutyric acid type B receptor subunit 2-like [K04615]
* 100641595: gamma-aminobutyric acid type B receptor subunit 2-like [K04615]
* 105312353: gamma-aminobutyric acid type B receptor subunit 2-like isoform X1 [K04615]
* 105312398: gamma-aminobutyric acid type B receptor subunit 1-like isoform X1 [K04615]
* 105312399: gamma-aminobutyric acid type B receptor subunit 1-like [K04615]
* 105313427: gamma-aminobutyric acid type B receptor subunit 2-like [K04615]
* 105313452: gamma-aminobutyric acid type B receptor subunit 1-like [K04615]
* 105313610: gamma-aminobutyric acid type B receptor subunit 2-like [K04615]
* 105313769: gamma-aminobutyric acid type B receptor subunit 1-like isoform X1 [K04615]
* 105313874: gamma-aminobutyric acid type B receptor subunit 1-like [K04615]
* 105313875: gamma-aminobutyric acid type B receptor subunit 1-like isoform X1 [K04615]
* 105315963: gamma-aminobutyric acid type B receptor subunit 1-like [K04615]
* 105316361: gamma-aminobutyric acid type B receptor subunit 2-like [K04615]
* 105316579: gamma-aminobutyric acid type B receptor subunit 2-like [K04615]
* 105316669: gamma-aminobutyric acid type B receptor subunit 2-like [K04615]
* 105316952: gamma-aminobutyric acid type B receptor subunit 2-like [K04615]
* 109580377: gamma-aminobutyric acid type B receptor subunit 2-like [K04615]
* 109580419: gamma-aminobutyric acid type B receptor subunit 2-like [K04615]
* 109580420: gamma-aminobutyric acid type B receptor subunit 2-like [K04615]
* 109581223: gamma-aminobutyric acid type B receptor subunit 2-like [K04615]
* 109581557: gamma-aminobutyric acid type B receptor subunit 2-like [K04615]
* 109583166: gamma-aminobutyric acid type B receptor subunit 2-like isoform X1 [K04615]
* 109583168: gamma-aminobutyric acid type B receptor subunit 2-like [K04615]
* 109583512: uncharacterized protein LOC109583512 [K04615]
* 109584583: uncharacterized protein LOC109584583 [K04615]
* 100639156: sodium-dependent neutral amino acid transporter B(0)AT2-like [K05045]
* 109593819: somatostatin receptor type 2-like [K04150]
* 100636400: P2X purinoceptor 4-like [K05218]
* 105314595: solute carrier family 17 member 9-like [K12303]
* 105314986: solute carrier family 17 member 9-like [K12303]
* 105314201: uncharacterized protein DDB_G0290685-like [K27951]

Name of this pathway: Neuroactive ligand signaling - Amphimedon queenslandica (sponge)
KEGG pathway aqu04082
Class: Environmental Information Processing > Signaling molecules and interaction
